Pimeloyl-CoA biosynthesis in Alteribacillus bidgolensis

Class: Metabolic intermediate metabolism. Proteins placed by automatic annotation (unreviewed entries).

Sub-pathway: pimeloyl-CoA from pimelate
Step 1 of 1: 6-carboxyhexanoate--CoA ligase (EC 6.2.1.14). Genes: bioW (SAMN05216352_101337, A0A1G8CIV5)
  heptanedioate + ATP + CoA = 6-carboxyhexanoyl-CoA + AMP + diphosphate [RHEA:14781]
